A KEGG organism pathway
Organism: Columba livia (rock pigeon) (Eukaryotes > Animals > Birds > other Neoaves)
The steps and any description are KEGG's general ones. This genome's genes are matched to them by orthology.

Reactions:
* 2-Oxo-3-hydroxy-4-phosphobutanoate <=> O-Phospho-4-hydroxy-L-threonine. O-Phospho-4-hydroxy-L-threonine + 2-Oxoglutarate <=> 2-Oxo-3-hydroxy-4-phosphobutanoate + L-Glutamate (R05085, EC 2.6.1.52). Catalysed by phosphoserine aminotransferase: PSAT1 (102085805).
* Pyridoxine phosphate => Pyridoxal phosphate. Pyridoxine phosphate + Oxygen <=> Hydrogen peroxide + Pyridoxal phosphate (R00278, EC 1.4.3.5). Catalysed by pyridoxamine 5'-phosphate oxidase: PNPO (102088205).
* Pyridoxal => Pyridoxal phosphate. ATP + Pyridoxal <=> ADP + Pyridoxal phosphate (R00174, EC 2.7.1.35). Catalysed by pyridoxine kinase: PDXK (102085488).
* Pyridoxal phosphate => Pyridoxal. Pyridoxal phosphate + H2O <=> Pyridoxal + Orthophosphate (R00173, EC 3.1.3.74). Catalysed by pyridoxal phosphatase: PDXP (102098989); pyridoxal phosphate phosphatase PHOSPHO2: PHOSPHO2 (102095123).
* Pyridoxal => 4-Pyridoxate. Pyridoxal + Oxygen + H2O <=> 4-Pyridoxate + Hydrogen peroxide (R01709, EC 1.2.3.1). Catalysed by aldehyde oxidase: AOX1 (102097486).
* Pyridoxine <=> Pyridoxal. Pyridoxine + Oxygen <=> Pyridoxal + Hydrogen peroxide (R01711, EC 1.4.3.5). Catalysed by pyridoxamine 5'-phosphate oxidase: PNPO.
* Pyridoxine => Pyridoxine phosphate. ATP + Pyridoxine <=> ADP + Pyridoxine phosphate (R01909, EC 2.7.1.35). Catalysed by pyridoxine kinase: PDXK.
* Pyridoxine phosphate => Pyridoxine. Pyridoxine + Orthophosphate <=> Pyridoxine phosphate + H2O (R01911, EC 3.1.3.74). Catalysed by pyridoxal phosphatase: PDXP; pyridoxal phosphate phosphatase PHOSPHO2: PHOSPHO2.
* Pyridoxamine phosphate => Pyridoxal phosphate. Pyridoxamine phosphate + H2O + Oxygen <=> Pyridoxal phosphate + Ammonia + Hydrogen peroxide (R00277, EC 1.4.3.5). Catalysed by pyridoxamine 5'-phosphate oxidase: PNPO.
* Pyridoxamine <=> Pyridoxal. Pyridoxamine + H2O + Oxygen <=> Pyridoxal + Ammonia + Hydrogen peroxide (R01710, EC 1.4.3.5). Catalysed by pyridoxamine 5'-phosphate oxidase: PNPO.
* Pyridoxamine => Pyridoxamine phosphate. ATP + Pyridoxamine <=> ADP + Pyridoxamine phosphate (R02493, EC 2.7.1.35). Catalysed by pyridoxine kinase: PDXK.
* Pyridoxamine phosphate => Pyridoxamine. Pyridoxamine + Orthophosphate <=> Pyridoxamine phosphate + H2O (R02494, EC 3.1.3.74). Catalysed by pyridoxal phosphatase: PDXP; pyridoxal phosphate phosphatase PHOSPHO2: PHOSPHO2.

The pathway described above: Vitamin B6 metabolism - Columba livia (rock pigeon)
KEGG pathway clv00750
Class: Metabolism > Metabolism of cofactors and vitamins
